Organism: Sequoiadendron giganteum
Source: MapMan bin assignment (PLAZA 5.0)

Genes assigned to this bin (1):
- SEGI_29668

MapMan bin: Multi-process regulation > Rop-GTPase regulatory system > GTPase interactive protein kinase (NCRK)
Identifier: 27.4.6
Parent bin: Multi-process regulation > Rop-GTPase regulatory system
